L-methionine biosynthesis via de novo pathway in Falsochrobactrum ovis

Class: Amino-acid biosynthesis. Proteins placed by automatic annotation (unreviewed entries).

Sub-pathway: L-homocysteine from O-succinyl-L-homoserine
Step 1 of 1. Genes: metZ (C7374_101489, A0A364JZL4)
  O-succinyl-L-homoserine + hydrogen sulfide = L-homocysteine + succinate [RHEA:27826]

Sub-pathway: L-homoserine from L-aspartate
Step 1 of 3: aspartate kinase (EC 2.7.2.4). Genes: C7374_1018 (A0A364JY92)
  L-aspartate + ATP = 4-phospho-L-aspartate + ADP [RHEA:23776]
Step 2 of 3: aspartate-semialdehyde dehydrogenase (EC 1.2.1.11). Genes: asd (C7374_103288, A0A364JWX9)
  L-aspartate 4-semialdehyde + phosphate + NADP(+) = 4-phospho-L-aspartate + NADPH + H(+) [RHEA:24284]

Sub-pathway: L-methionine from L-homocysteine (MetE route)
Step 1 of 1: 5-methyltetrahydropteroyltriglutamate--homocysteine S-methyltransferase (EC 2.1.1.14). Genes: metE (C7374_11727, A0A364JSC9)
  5-methyltetrahydropteroyltri-L-glutamate + L-homocysteine = tetrahydropteroyltri-L-glutamate + L-methionine [RHEA:21196]

Sub-pathway: L-methionine from L-homocysteine (MetH route)
Step 1 of 1: methionine synthase (EC 2.1.1.13). Genes: C7374_101407 (A0A364JZW6)
  (6S)-5-methyl-5,6,7,8-tetrahydrofolate + L-homocysteine = (6S)-5,6,7,8-tetrahydrofolate + L-methionine [RHEA:11172]

Sub-pathway: O-acetyl-L-homoserine from L-homoserine
Step 1 of 1: homoserine O-acetyltransferase (EC 2.3.1.31). Genes: metAA (C7374_10387, A0A364JWD4)
  L-homoserine + acetyl-CoA = O-acetyl-L-homoserine + CoA [RHEA:13701]

Not placed at a step:
Other members. Genes: C7374_102245 (A0A364JXT2)
